XMP biosynthesis via de novo pathway in Nocardiopsis gilva YIM 90087

Class: Purine metabolism. Proteins placed by automatic annotation (unreviewed entries).

Sub-pathway: XMP from IMP
Step 1 of 1: IMP dehydrogenase (EC 1.1.1.205). Genes: guaB (CDO52_24930, A0A223SBQ5)
  IMP + NAD(+) + H2O = XMP + NADH + H(+) [RHEA:11708]
